L-proline biosynthesis in Caenorhabditis brenneri

Class: Amino-acid biosynthesis. Proteins placed by automatic annotation (unreviewed entries).

Sub-pathway: L-glutamate 5-semialdehyde from L-glutamate
Step 2 of 2: glutamate-5-semialdehyde dehydrogenase (EC 1.2.1.41); glutamate 5-kinase (EC 2.7.2.11). Genes: CAEBREN_20893 (G0MX47)
  L-glutamate 5-semialdehyde + phosphate + NADP(+) = L-glutamyl 5-phosphate + NADPH + H(+) [RHEA:19541]
  L-glutamate + ATP = L-glutamyl 5-phosphate + ADP [RHEA:14877]

Sub-pathway: L-glutamate 5-semialdehyde from L-ornithine
Step 1 of 1: ornithine aminotransferase (EC 2.6.1.13). Genes: CAEBREN_00410 (G0MLR9)
  a 2-oxocarboxylate + L-ornithine = L-glutamate 5-semialdehyde + an L-alpha-amino acid [RHEA:13877]

Sub-pathway: L-proline from L-glutamate 5-semialdehyde
Step 1 of 1: pyrroline-5-carboxylate reductase (EC 1.5.1.2). Genes: CAEBREN_01895 (G0MHC9)
  L-proline + NAD(+) = (S)-1-pyrroline-5-carboxylate + NADH + 2 H(+) [RHEA:14105]
  L-proline + NADP(+) = (S)-1-pyrroline-5-carboxylate + NADPH + 2 H(+) [RHEA:14109]
Step 1 of 1: pyrroline-5-carboxylate reductase (EC 1.5.1.2). Genes: CAEBREN_15827 (G0P8C5), CAEBREN_15850 (G0PCR4)
  L-proline + NADP(+) = (S)-1-pyrroline-5-carboxylate + NADPH + 2 H(+) [RHEA:14109]
